Clusters of the STRING functional association network
Organism: Escherichia coli str. K-12 substr. MG1655

SNARE associated Golgi protein: yabI, yohD, yqaA, yqaB, yghB
Mixed, incl. Phage shock, and Regulation of response to stress: pspF, pspA, pspB, pspC, pspD, pspE, ycjM, ycjN, ycjO, ycjP, ycjQ, ycjR, ycjS, ycjT, ycjU, ycjW, pspG
Mixed, incl. Gfo/Idh/MocA-like oxidoreductase, C-terminal, and Bacterial extracellular solute-binding protein: ycjN, ycjO, ycjP, ycjQ, ycjR, ycjS
Regulation of response to stress: pspF, pspA, pspB, pspC, pspD
Iron ion homeostasis, and Macrolide biosynthetic process: fhuA, ybaN, entD, fepA, fes, entF, fepC, fepG, fepD, entS, fepB, entC, entE, entB, entA, entH, ybiI, ybiX, fiu, efeO, efeB, fhuE, tonB, yncD, yncE, pqqL, yddB, yddA, ydiE, cirA, yfeX, exbD, exbB, yqjH, yqjI, feoA, feoB, feoC, yhgA, malT, btuB, fecE, fecD, fecC, fecB, fecA, fecR, fecI, fhuF, ybdZ
Mixed, incl. Iron transport, and Macrolide biosynthetic process: fhuA, ybaN, entD, fepA, fes, entF, fepC, fepG, fepD, entS, fepB, entC, entE, entB, entA, entH, ybiI, ybiX, fiu, fhuE, tonB, yncD, yncE, pqqL, yddB, yddA, ydiE, cirA, exbD, exbB, yqjH, yqjI, btuB, fecE, fecD, fecC, fecB, fecA, fecR, fecI, fhuF, ybdZ
Iron transport, and Macrolide biosynthetic process: fhuA, entD, fepA, fes, entF, fepC, fepG, fepD, entS, fepB, entC, entE, entB, entA, entH, ybiI, ybiX, fiu, fhuE, tonB, yncD, yncE, cirA, exbD, exbB, btuB, fecE, fecD, fecC, fecB, fecA, fecR, fecI, fhuF, ybdZ
Macrolide metabolic process, and Siderophore transmembrane transport: fhuA, entD, fepA, fes, entF, fepC, fepG, fepD, entS, fepB, entC, entE, entB, entA, entH, fhuE, tonB, yncD, yncE, cirA, exbD, exbB, btuB, fhuF, ybdZ
Macrolide metabolic process, and Ferric-enterobactin import into cell: entD, fes, entF, fepC, fepG, fepD, entS, fepB, entC, entE, entB, entA, entH, ybdZ
Macrolide biosynthetic process: entC, entE, entB, entA, entH
Ferric-enterobactin import into cell: fepC, fepG, fepD, entS, fepB
TonB dependent receptor, and Bacteriocin transport: fhuA, fepA, fhuE, cirA, exbD, exbB, fhuF
Iron transport: fecE, fecD, fecC, fecB, fecA, fecR, fecI
Mixed, incl. SbmA/BacA-like family, and Peptidase M16 inactive domain: ybaN, pqqL, yddB, yddA, ydiE, yqjH, yqjI
Dyp-type peroxidase, and Ferrous iron transmembrane transporter activity: efeO, efeB, yfeX, feoA, feoB, feoC
Mixed, incl. tRNA threonylcarbamoyladenosine modification, and Horizontal gene transfer: yaeR, tilS, ybaV, ycaI, tsaB, rlmN, tadA, tsaD, yrdB, tsaC, yrdD, smg, def, fmt, rsmB, gntX, yicC, gmk, spoT, trmH, recG, yifB, birA, tsaE, smf
Nitrate assimilation, and Cytochrome complex assembly: narK, narG, narH, narJ, narI, narV, narW, narY, narZ, narU, ccmH, dsbE, ccmF, ccmE, ccmD, ccmC, ccmB, ccmA, napC, napB, napH, napG, napA, napD, napF, nirB, nirD, nirC, cysG, nrfA, nrfB, nrfC, nrfD, nrfE, nrfF, nrfG
Cytochrome complex assembly, and Multiheme cytochrome superfamily: ccmH, dsbE, ccmF, ccmE, ccmD, ccmC, ccmB, ccmA, napC, napB, napH, napG, napA, napD, napF, nrfA, nrfB, nrfC, nrfD, nrfE, nrfF, nrfG
Cytochrome c-type biogenesis, and Multiheme cytochrome superfamily: ccmH, dsbE, ccmF, ccmE, ccmD, ccmC, ccmB, ccmA, napC, napB, napH, napG, napA, napD, napF
Heme import into cell: ccmE, ccmD, ccmC, ccmB, ccmA
Mixed, incl. Horizontal gene transfer, and C-methyltransferase activity: ybaV, ycaI, rlmN, yrdB, yrdD, smg, def, fmt, rsmB, gntX, yicC, gmk, spoT, trmH, recG, yifB, smf
Mixed, incl. Horizontal gene transfer, and C-methyltransferase activity: ybaV, ycaI, rlmN, yrdB, yrdD, smg, def, fmt, rsmB, gntX, yifB, smf
Multiheme cytochrome superfamily, and 4Fe-4S binding domain: napC, napB, napH, napG, napA
Mixed, incl. C-methyltransferase activity, and Formyl transferase, C-terminal: rlmN, yrdB, yrdD, smg, def, fmt, rsmB
Nitrite reductase (cytochrome, ammonia-forming) activity, and Cytochrome c-heme linkage via heme-L-cysteine: nrfA, nrfB, nrfC, nrfD, nrfE, nrfF, nrfG
Nitrate reductase activity, and Nitrate import: narK, narG, narH, narJ, narI, narV, narW, narY, narZ, narU
NarGHI complex, and Nitrate import: narK, narG, narH, narJ, narI
Nitrate reductase activity, and Nitrate import: narV, narW, narY, narZ, narU
Mixed, incl. Molybdenum cofactor biosynthesis, and Dimethyl sulfoxide reductase activity: mog, moaA, moaB, moaC, moaD, moaE, moeB, moeA, dmsA, dmsB, dmsC, ycbX, torS, torT, torR, torC, torA, torD, ynfE, ynfF, ynfG, ynfH, dmsD, torZ, torY, bisC, mobB, mobA, yiiM
Mixed, incl. Dimethyl sulfoxide reductase activity, and Membrane-bound tetrahaem cytochrome TorC/YecK: dmsA, dmsB, dmsC, torS, torT, torR, torC, torA, torD, ynfE, ynfF, ynfG, ynfH, dmsD, torZ, torY
Membrane-bound tetrahaem cytochrome TorC/YecK, and trimethylamine-N-oxide reductase (cytochrome c) activity: torC, torA, torD, torZ, torY
Dimethyl sulfoxide reductase activity, and Tat proofreading chaperone DmsD-type: dmsA, dmsB, dmsC, ynfE, ynfF, ynfG, ynfH, dmsD
Molybdenum cofactor biosynthesis: mog, moaA, moaB, moaC, moaD, moaE, moeB, moeA, mobB, mobA
Molybdenum cofactor biosynthesis: mog, moaA, moaB, moaC, moaE
Mixed, incl. Oxidoreductase activity, acting on the aldehyde or oxo group of donors, iron-sulfur protein as acceptor, and 4Fe-4S dicluster domain: ydhT, ydhU, ydhX, ydhW, ydhV, ydhY
Formate oxidation, and Selenium: mnmH, fdnG, fdnH, fdnI, selD, hyfA, hyfB, hyfC, hyfD, hyfE, hyfF, hyfG, hyfI, hyfJ, hyfR, focB, hydN, hycI, hycH, hycG, hycF, hycE, hycD, hycC, hycB, hycA, fhlA, selB, selA, fdhE, fdoI, fdoH, fdoG, fdhD, fdhF
Glucose catabolic process, and Formate hydrogenlyase maturation HycH: hyfA, hyfB, hyfC, hyfD, hyfE, hyfF, hyfG, hyfI, hyfJ, hyfR, focB, hydN, hycI, hycH, hycG, hycF, hycE, hycD, hycC, hycB, hycA, fhlA, fdhF
Glucose catabolic process, and Formate hydrogenlyase maturation HycH: hycI, hycH, hycG, hycF, hycE, hycD, hycC, hycB, hycA, fdhF
Glucose catabolic process: hycF, hycE, hycD, hycC, hycB
Horizontal gene transfer, and Subunit ChlI of Mg-chelatase: ybaV, ycaI, gntX, yifB, smf
